Organism: Saccharomonospora azurea NA-128. Proteins placed by automatic annotation (unreviewed entries).

Other members. Genes: SacazDRAFT_01232 (H8G4L9), SacazDRAFT_00913 (H8GDL5)

Pathway: phospholipid metabolism (lipid metabolism) in Saccharomonospora azurea NA-128.
